One subsystem of Gut microbiome atlas model msp_0695, a genome-scale metabolic model of unclassified Rhodospirillales (metagenomic species pangenome msp_0695): 19 reactions.
The model file names no subsystems; reactions are grouped by the subsystem or pathway that their identifiers have in BiGG, VMH, KEGG or MetaCyc, so a group may be only a fragment of its pathway.

- H2O + L-Arginine => Ornithine + Urea in the cytosol. L-Arginine amidinohydrolase (EC 3.5.3.1), no gene assigned.
- Ornithine + H+ => CO2 + Putrescine in the cytosol. L-Ornithine carboxy-lyase (EC 4.1.1.17), no gene assigned.
- Acetyl-CoA + Putrescine => CoA + H+ + N-Acetylputrescine in the cytosol. Acetyl-CoA:alkane-alpha,omega-diamine N-acetyltransferase (EC 2.3.1.57), no gene assigned.
- 2-Oxoglutarate + Putrescine <=> L-Glutamate + 4-Aminobutanal in the cytosol. putrescine:2-oxoglutarate aminotransferase (EC 2.6.1.29, 2.6.1.82), no gene assigned.
- ATP + L-Glutamate + H+ <=> ADP + L-Glutamyl 5-phosphate in the cytosol. ATP:L-glutamate 5-phosphotransferase (EC 2.7.2.11), no gene assigned.
- NADP + Phosphate + L-Glutamate5-semialdehyde <=> NADPH + L-Glutamyl 5-phosphate in the cytosol. L-Glutamate-5-semialdehyde:NADP+ 5-oxidoreductase (phosphorylationg) (EC 1.2.1.41), no gene assigned.
- H2O + NADP + 4-Aminobutanal => NADPH + 2 H+ + GABA in the cytosol. 4-Aminobutyraldehyde:NAD+ oxidoreductase (EC 1.2.1.3), no gene assigned.
- ATP + L-Histidine + GABA => PPi + AMP + Homocarnosine in the cytosol. L-Histidine:4-aminobutanoate ligase (AMP-forming) (EC 6.3.2.11), no gene assigned.
- H2O + NAD + 4-Aminobutanal => NADH + 2 H+ + GABA in the cytosol. 4-aminobutanal:NAD+ 1-oxidoreductase (EC 1.2.1.19, 1.2.1.3), no gene assigned.
- Ornithine + Carbamoylphosphate => Phosphate + 2 H+ + Citrulline in the cytosol. Carbamoyl-phosphate:L-ornithine carbamoyltransferase (EC 2.1.3.3), no gene assigned.
- L-Arginine + H+ => CO2 + Agmatine in the cytosol. L-Arginine carboxy-lyase (EC 4.1.1.19), no gene assigned.
- H2O + N-Acetylornithine => Acetate + Ornithine in the cytosol. N2-Acetyl-L-ornithine amidohydrolase (EC 3.5.1.14, 3.5.1.16), no gene assigned.
- NAD + L-Proline <=> NADH + H+ + 1-Pyrroline-5-carboxylate in the cytosol. L-Proline:NAD+ 5-oxidoreductase (EC 1.5.1.2), no gene assigned.
- NADP + L-Proline <=> NADPH + H+ + 1-Pyrroline-5-carboxylate in the cytosol. L-Proline:NADP+ 5-oxidoreductase (EC 1.5.1.2), no gene assigned.
- H2O + H+ + Creatinine => NH3 + N-Methylhydantoin in the cytosol. Creatinine iminohydrolase (EC 3.5.4.21), no gene assigned.
- NAD + trans-4-Hydroxy-L-proline <=> NADH + H+ + 3-Hydroxy-L-1-pyrroline-5-carboxylate in the cytosol. trans-4-Hydroxy-L-proline:NAD+ 5-oxidoreductase (EC 1.5.1.2, 1.5.1.12), no gene assigned.
- NADP + trans-4-Hydroxy-L-proline <=> NADPH + H+ + 3-Hydroxy-L-1-pyrroline-5-carboxylate in the cytosol. trans-4-Hydroxy-L-proline:NADP+ 5-oxidoreductase (EC 1.5.1.2, 1.5.1.12), no gene assigned.
- H2O + NAD + N4-Acetylaminobutanal => NADH + 2 H+ + 4-Acetamidobutanoate in the cytosol. N4-Acetylaminobutanal:NAD+ oxidoreductase (EC 1.2.1.3), no gene assigned.
- Carbamoylphosphate + N-Acetylornithine => Phosphate + 2 H+ + N-Acetyl-L-citrulline in the cytosol. carbamoyl-phosphate:N2-acetyl-L-ornithine carbamoyltransferase (EC 2.1.3.9), no gene assigned.

Subsystem: Arginine and proline metabolism